Organism: Rhizobium johnstonii 3841. Proteins placed by automatic annotation (unreviewed entries).

Member: 3-hydroxyacyl-CoA dehydrogenase (EC 1.1.1.35). Genes: RL0594 (Q1MLR6)
  a (3S)-3-hydroxyacyl-CoA + NAD(+) = a 3-oxoacyl-CoA + NADH + H(+) [RHEA:22432]

Pathway: fatty acid beta-oxidation (lipid metabolism) in Rhizobium johnstonii 3841.
